DNA replication - Rathayibacter sp. VKM Ac-2759
KEGG pathway rath03030
Organism: Rathayibacter sp. VKM Ac-2759 (Prokaryotes > Bacteria > Actinomycetota > Rathayibacter)
Derived from the reference map by orthology, which does not show that the pathway is active here.
Only part of this genome's gene assignments is listed here.
Class: Genetic Information Processing > Replication and repair

Genes:
- ligA (GSU68_09695): DNA ligase (NAD+) [K01972; EC 6.5.1.2]
- dnaB (GSU68_18235): replicative DNA helicase [K02314; EC 5.6.2.3]
- polA (GSU68_08430): DNA polymerase I [K02335; EC 2.7.7.7]
- dnaE (GSU68_07840): DNA polymerase III subunit alpha [K02337; EC 2.7.7.7]
- GSU68_08630: 3'-5' exonuclease [K02342; EC 2.7.7.7]
- GSU68_11670: DNA polymerase III subunit epsilon [K02342; EC 2.7.7.7]
